Oxidative phosphorylation in Jonesia denitrificans DSM 20603

Class: Energy metabolism. Proteins placed by automatic annotation (unreviewed entries).

Member: cytochrome-c oxidase (EC 7.1.1.9). Genes: Jden_1452 (C7R4P5)
  4 Fe(II)-[cytochrome c] + O2 + 8 H(+)(in) = 4 Fe(III)-[cytochrome c] + 2 H2O + 4 H(+)(out) [RHEA:11436]
